A KEGG organism pathway
Organism: Halioxenophilus aromaticivorans (Prokaryotes > Bacteria > other Gammaproteobacteria > Halioxenophilus)
Derived from the reference map by orthology, which does not show that the pathway is active here.
Only part of this genome's gene assignments is listed here.

Interactions and regulation (reference wiring, genes placed by orthology)
  R50071_09740 [cheR] activates and inhibits R50071_40900 [aer] by methylation.
  cheD_1/cheD_2 activates R50071_40900 [aer].
  R50071_09750 [cheB]/R50071_11960 [cheB] activates and inhibits R50071_40900 [aer] by demethylation.
  The complex of fliN + fliM + fliG acts indirectly on the complex of pomA/R50071_19570 [motA] + motD/R50071_38500 [motB].
  D-Ribose activates R50071_37350 [rbsB]/R50071_39860 [rbsB]/R50071_49340 [rbsB].
  Dipeptide activates R50071_07230 [dppA].

Genes
  R50071_09740: protein-glutamate O-methyltransferase [K00575; EC 2.1.1.80]
  fliG (R50071_19320): flagellar motor switch protein FliG [K02410]
  fliM (R50071_19420): flagellar motor switch protein FliM [K02416]
  fliN (R50071_19430): flagellar motor switch protein FliN [K02417]
  R50071_19570: flagellar motor protein [K02556]
  pomA (R50071_38490): (GenBank) flagellar motor protein PomA [K02556]
  motD (R50071_19580): (GenBank) flagellar motor protein MotD [K02557]
  R50071_38500: flagellar motor protein MotB [K02557]
  cheD_1 (R50071_09760): chemotaxis protein CheD [K03411; EC 3.5.1.44]
  cheD_2 (R50071_11950): chemotaxis protein CheD [K03411; EC 3.5.1.44]
  R50071_09750: chemotaxis response regulator protein-glutamate methylesterase [K03412; EC 3.1.1.61, 3.5.1.44]
  R50071_11960: chemotaxis response regulator protein-glutamate methylesterase [K03412; EC 3.1.1.61, 3.5.1.44]
  R50071_40900: PAS domain-containing methyl-accepting chemotaxis protein [K03776]
  R50071_37350: sugar-binding protein [K10439]
  R50071_39860: sugar-binding protein [K10439]
  R50071_49340: sugar ABC transporter substrate-binding protein [K10439]
  R50071_07230: ABC transporter substrate-binding protein [K12368]

This pathway is Bacterial chemotaxis - Halioxenophilus aromaticivorans.
KEGG pathway haro02030
Class: Cellular Processes > Cell motility
